Glutathione metabolism in unclassified Holdemanella (metagenomic species pangenome msp_1240)
Subsystem of Gut microbiome atlas model msp_1240, a genome-scale metabolic model of unclassified Holdemanella (metagenomic species pangenome msp_1240). It holds 3 reactions.
The model file names no subsystems; reactions are grouped by the subsystem or pathway that their identifiers have in BiGG, VMH, KEGG or MetaCyc, so a group may be only a fragment of its pathway.

1. glutathione hydralase (periplasmic), EC 2.3.2.2, 3.4.11.4
   H2O + GSH <-> L-Glutamate + Cys-Gly  (cytosol)

2. membrane alanyl aminopeptidase, EC 3.4.11.2, 3.4.11.1, 3.4.11.23, 3.4.13.3
   H2O + Cys-Gly <-> Glycine + L-Cysteine  (cytosol)

3. (5-Glutamyl)-peptide:amino-acid 5-glutamyltransferase, EC 2.3.2.2
   GSH + L-Amino acid <-> Cys-Gly + (5-L-Glutamyl)-L-amino acid  (cytosol)